Putrescine biosynthesis II

Organism: Vicia faba var. faba
Source: Plant Reactome R-VFA-1119304; GO: obsolete putrescine biosynthetic process from arginine (GO:0033388)

Inferred computationally, by protein orthology, from the curated rice pathway; names of forms and residue numbers follow that pathway's proteins.

Parent pathway: Amine and polyamine biosynthesis

Steps in order:

1. Arginine decarboxylase
Reaction: L-Arg => CO2 + AGM
Takes place in: cytosol
Catalysed by: Vfaba.Hedin2.R1.Ung029760, arginine decarboxylase activity (EC 4.1.1.19)
Where:
  L-Arg = L-argininium(1+)
  AGM = agmatinium(2+)
Leads to: step 2

2. Agmatine deiminase
Reaction: AGM + H2O => NH3 + N-Carbamoylputrescine
Takes place in: cytosol
Catalysed by: Vfaba.Hedin2.R1.4g169320, agmatine deiminase activity (EC 3.5.3.12)
Leads to: step 3

3. N-carbamoylputrescine amidase
Reaction: N-Carbamoylputrescine + H2O => Putrescine + CO2 + NH3
Takes place in: cytosol
Catalysed by: Vfaba.Hedin2.R1.1g062400, N-carbamoylputrescine amidase activity (EC 3.5.1.53)
Where:
  Putrescine = 1,4-butanediammonium
Leads on, in another pathway, to: Spermidine synthase (in Spermidine biosynthesis)

Participating genes (3): Vfaba.Hedin2.R1.1g062400, Vfaba.Hedin2.R1.4g169320, Vfaba.Hedin2.R1.Ung029760